Organism: Leersia perrieri

Inferred computationally, by protein orthology, from the curated rice pathway; names of forms and residue numbers follow that pathway's proteins.

Steps in order:

1. glutamate-1-semialdehyde 2,1-aminomutase
glutamate-1-semialdehyde => 5-amino-levulinate
Compartment: plastid stroma
Enzyme or catalyst: LPERR08G18350, glutamate-1-semialdehyde 2,1-aminomutase activity (EC 5.4.3.8)
Where:
  glutamate-1-semialdehyde = (S)-4-amino-5-oxopentanoic acid
  5-amino-levulinate = 5-ammoniolevulinate
Followed by: step 2

2. porphobilinogen synthase
2 5-amino-levulinate => PBG + 2 H2O
Compartment: plastid stroma
Enzyme or catalyst: LPERR06G22280, porphobilinogen synthase activity (EC 4.2.1.24)
Where:
  PBG = porphobilinogen(1-)
Followed by: step 3

3. hydroxymethylbilane synthase
4 PBG + H2O => 4 NH3 + HMBL
Compartment: plastid stroma
Enzyme or catalyst: LPERR02G04530, hydroxymethylbilane synthase activity (EC 2.5.1.61)
Where:
  HMBL = preuroporphyrinogen(8-)
Followed by: step 4

4. uroporphyrinogen-III synthase
HMBL => H2O + uroporphyrinogen-III
Compartment: plastid stroma
Enzyme or catalyst: LPERR03G05630, uroporphyrinogen-III synthase activity (EC 4.2.1.75)

Members (4): LPERR02G04530, LPERR03G05630, LPERR06G22280, LPERR08G18350

Name of the pathway: Tetrapyrrole biosynthesis I
Plant Reactome R-LPE-4827054; GO: tetrapyrrole biosynthetic process (GO:0033014)

Part of: Cofactor biosyntheses